Pentose phosphate pathway in Komagataella pastoris (genes given as their S. cerevisiae orthologs)
Subsystem of ecModel (Yeast-Species-GEMs, ec_Komagataella_pastoris_GEM), a genome-scale metabolic model of Komagataella pastoris (genes given as their S. cerevisiae orthologs). It holds 40 reactions and 18 genes.

1. deoxyribokinase (No1) (r_0332No1)
   2-deoxy-D-ribose + ATP + 5.81e-06 prot_P25332 -> 2-deoxy-D-ribose 5-phosphate + ADP + H+  (cytoplasm)
   Genes: RBK1

2. 2-deoxy-D-ribose-5-phosphate acetaldehyde-lyase (D-glyceraldehyde-3-phosphate-forming) (r_4799), EC 4.1.2.4
   2-deoxy-D-ribose 5-phosphate -> acetaldehyde + glyceraldehyde 3-phosphate  (cytoplasm)

3. 2-deoxy-D-ribose-5-phosphate acetaldehyde-lyase (D-glyceraldehyde-3-phosphate-forming) (reversible) (r_4799_REV), EC 4.1.2.4
   acetaldehyde + glyceraldehyde 3-phosphate -> 2-deoxy-D-ribose 5-phosphate  (cytoplasm)

4. transaldolase (No1) (r_1048No1)
   glyceraldehyde 3-phosphate + sedoheptulose 7-phosphate + 2.1368e-05 prot_P15019 -> D-erythrose 4-phosphate + D-fructose 6-phosphate  (cytoplasm)
   Genes: TAL1

5. transketolase 2 (No1) (r_1050No1)
   D-erythrose 4-phosphate + D-xylulose 5-phosphate + 2.2806e-06 prot_P33315 -> D-fructose 6-phosphate + glyceraldehyde 3-phosphate  (cytoplasm)
   Genes: TKL2

6. phosphofructokinase (No1) (r_0886No1)
   ATP + D-fructose 6-phosphate + 7.7809e-07 prot_P16861 -> ADP + D-fructose 1,6-bisphosphate + H+  (cytoplasm)
   Genes: PFK1

7. fructose-bisphosphatase (No1) (r_0449No1)
   D-fructose 1,6-bisphosphate + H2O + 4.7322e-06 prot_P09201 -> D-fructose 6-phosphate + phosphate  (cytoplasm)
   Genes: FBP1

8. glucose-6-phosphate isomerase (reversible) (No1) (r_0467_REVNo1)
   D-fructose 6-phosphate + 4.2735e-07 prot_P12709 -> D-glucose 6-phosphate  (cytoplasm)
   Genes: PGI1

9. glucose 6-phosphate dehydrogenase (No1) (r_0466No1)
   D-glucose 6-phosphate + NADP(+) + 7.9365e-08 prot_P11412 -> 6-O-phosphono-D-glucono-1,5-lactone + H+ + NADPH  (cytoplasm)
   Genes: ZWF1

10. 6-phosphogluconolactonase (No1) (r_0091No1)
   6-O-phosphono-D-glucono-1,5-lactone + H2O + 8.2268e-08 prot_P53315 -> 6-phospho-D-gluconate + H+  (cytoplasm)
   Genes: SOL4

11. phosphogluconate dehydrogenase (No1) (r_0889No1)
   6-phospho-D-gluconate + NADP(+) + 3.8052e-06 prot_P53319 -> CO2 + D-ribulose 5-phosphate + NADPH  (cytoplasm)
   Genes: GND2

12. ribose-5-phosphate isomerase (No1) (r_0982No1)
   D-ribulose 5-phosphate + 7.027e-09 prot_Q12189 -> ribose-5-phosphate  (cytoplasm)
   Genes: RKI1

13. phosphoribosylpyrophosphate synthetase (arm) (arm_r_0916)
   ATP + ribose-5-phosphate -> pmet_r_0916  (cytoplasm)
   Genes: (PRS1 and PRS4) or (PRS1 and PRS3) or (PRS4 and PRS5)

14. phosphoribosylpyrophosphate synthetase (No1) (r_0916No1)
   pmet_r_0916 + 0.00042088 prot_P32895 + 0.00042088 prot_P38063 -> AMP + H+ + PRPP  (cytoplasm)
   Genes: PRS1 and PRS4

15. phosphoribosylpyrophosphate synthetase (No2) (r_0916No2)
   pmet_r_0916 + 0.00042088 prot_P32895 + 0.00042088 prot_P38689 -> AMP + H+ + PRPP  (cytoplasm)
   Genes: PRS1 and PRS3

16. phosphoribosylpyrophosphate synthetase (No3) (r_0916No3)
   pmet_r_0916 + 0.00042088 prot_P38063 + 0.00042088 prot_Q12265 -> AMP + H+ + PRPP  (cytoplasm)
   Genes: PRS4 and PRS5

17. transketolase 1 (No1) (r_1049No1)
   D-xylulose 5-phosphate + ribose-5-phosphate + 2.2806e-06 prot_P33315 -> glyceraldehyde 3-phosphate + sedoheptulose 7-phosphate  (cytoplasm)
   Genes: TKL2

18. fructose-bisphosphate aldolase (reversible) (No1) (r_0450_REVNo1)
   dihydroxyacetone phosphate + glyceraldehyde 3-phosphate + 0.13889 prot_P14540 -> D-fructose 1,6-bisphosphate  (cytoplasm)
   Genes: FBA1

19. fructose-bisphosphate aldolase (No1) (r_0450No1)
   D-fructose 1,6-bisphosphate + 4.3066e-06 prot_P14540 -> dihydroxyacetone phosphate + glyceraldehyde 3-phosphate  (cytoplasm)
   Genes: FBA1

20. D-fructose 1-phosphate D-glyceraldehyde-3-phosphate-lyase (reversible) (No1) (r_0322_REVNo1)
   D-glyceraldehyde + dihydroxyacetone phosphate + 0.13889 prot_P14540 -> D-fructose 1-phosphate  (cytoplasm)
   Genes: FBA1

21. D-fructose 1-phosphate D-glyceraldehyde-3-phosphate-lyase (No1) (r_0322No1)
   D-fructose 1-phosphate + 4.5687e-05 prot_P14540 -> D-glyceraldehyde + dihydroxyacetone phosphate  (cytoplasm)
   Genes: FBA1

22. sedoheptulose 1,7-bisphosphate D-glyceraldehyde-3-phosphate-lyase (reversible) (No1) (r_0990_REVNo1)
   D-erythrose 4-phosphate + dihydroxyacetone phosphate + 0.13889 prot_P14540 -> sedoheptulose 1,7-bisphosphate  (cytoplasm)
   Genes: FBA1

23. sedoheptulose 1,7-bisphosphate D-glyceraldehyde-3-phosphate-lyase (No1) (r_0990No1)
   sedoheptulose 1,7-bisphosphate + 0.092593 prot_P14540 -> D-erythrose 4-phosphate + dihydroxyacetone phosphate  (cytoplasm)
   Genes: FBA1

24. transaldolase (reversible) (No1) (r_1048_REVNo1)
   D-erythrose 4-phosphate + D-fructose 6-phosphate + 1.213e-05 prot_P15019 -> glyceraldehyde 3-phosphate + sedoheptulose 7-phosphate  (cytoplasm)
   Genes: TAL1

25. transketolase 1 (reversible) (No1) (r_1049_REVNo1)
   glyceraldehyde 3-phosphate + sedoheptulose 7-phosphate + 2.2806e-06 prot_P33315 -> D-xylulose 5-phosphate + ribose-5-phosphate  (cytoplasm)
   Genes: TKL2

26. ribulose 5-phosphate 3-epimerase (reversible) (No1) (r_0984_REVNo1)
   D-xylulose 5-phosphate + 2.1368e-07 prot_P46969 -> D-ribulose 5-phosphate  (cytoplasm)
   Genes: RPE1

27. ribulose 5-phosphate 3-epimerase (No1) (r_0984No1)
   D-ribulose 5-phosphate + 3.9124e-08 prot_P46969 -> D-xylulose 5-phosphate  (cytoplasm)
   Genes: RPE1

28. phosphopentomutase (reversible) (arm) (arm_r_0907_REV)
   ribose-5-phosphate -> pmet_r_0907_REV  (cytoplasm)
   Genes: PGM1 or PRM15

29. phosphopentomutase (reversible) (No1) (r_0907_REVNo1)
   6.9793e-07 prot_P33401 + pmet_r_0907_REV -> alpha-D-ribose 1-phosphate(2-)  (cytoplasm)
   Genes: PGM1

30. phosphopentomutase (arm) (arm_r_0907)
   alpha-D-ribose 1-phosphate(2-) -> pmet_r_0907  (cytoplasm)
   Genes: PGM1 or PRM15

31. phosphopentomutase (No1) (r_0907No1)
   6.9793e-07 prot_P33401 + pmet_r_0907 -> ribose-5-phosphate  (cytoplasm)
   Genes: PGM1

32. ribose-5-phosphate isomerase (reversible) (No1) (r_0982_REVNo1)
   ribose-5-phosphate + 5.3419e-09 prot_Q12189 -> D-ribulose 5-phosphate  (cytoplasm)
   Genes: RKI1

33. phosphopentomutase (No2) (r_0907No2)
   pmet_r_0907 + 1.6057e-06 prot_Q03262 -> ribose-5-phosphate  (cytoplasm)
   Genes: PRM15

34. phosphopentomutase (reversible) (No2) (r_0907_REVNo2)
   1.6057e-06 prot_Q03262 + pmet_r_0907_REV -> alpha-D-ribose 1-phosphate(2-)  (cytoplasm)
   Genes: PRM15

35. transketolase 2 (reversible) (No1) (r_1050_REVNo1)
   D-fructose 6-phosphate + glyceraldehyde 3-phosphate + 2.2806e-06 prot_P33315 -> D-erythrose 4-phosphate + D-xylulose 5-phosphate  (cytoplasm)
   Genes: TKL2

36. phosphofructokinase (s7p) (No1) (r_0887No1)
   ATP + sedoheptulose 7-phosphate + 7.7809e-07 prot_P16861 -> ADP + H+ + sedoheptulose 1,7-bisphosphate  (cytoplasm)
   Genes: PFK1

37. glucose-6-phosphate isomerase (No1) (r_0467No1)
   D-glucose 6-phosphate + 1.0046e-07 prot_P12709 -> D-fructose 6-phosphate  (cytoplasm)
   Genes: PGI1

38. phosphoglucomutase (No1) (r_0888No1)
   D-glucose 6-phosphate + 6.9793e-07 prot_P33401 -> D-glucose 1-phosphate  (cytoplasm)
   Genes: PGM1

39. phosphoglucomutase (reversible) (No1) (r_0888_REVNo1)
   D-glucose 1-phosphate + 6.9793e-07 prot_P33401 -> D-glucose 6-phosphate  (cytoplasm)
   Genes: PGM1

40. ribokinase (No1) (r_0969No1)
   ATP + D-ribose + 5.81e-06 prot_P25332 -> ADP + H+ + ribose-5-phosphate  (cytoplasm)
   Genes: RBK1